Protein biosynthesis > aminoacyl-tRNA synthetase activities > phenylalanine-tRNA ligase heterodimer > subunit alpha
Oryza sativa Japonica Group, MapMan bin assignment (MapMan store resource 541)

Identifier: 17.2.16.1
Parent bin: Protein biosynthesis > aminoacyl-tRNA synthetase activities > phenylalanine-tRNA ligase heterodimer

Genes assigned to this bin (1):
- LOC4348566 (phenylalanine--tRNA ligase alpha subunit, cytoplasmic)
